Protein translocation > nucleus > nucleocytoplasmic transport > nuclear pore complex (NPC) > cytoplasmic filaments > nucleoporin (CG1)
Cardamine hirsuta, MapMan bin assignment (PLAZA 5.0)

Identifier: 23.5.1.1.7.2
Parent bin: Protein translocation > nucleus > nucleocytoplasmic transport > nuclear pore complex (NPC) > cytoplasmic filaments

Genes assigned to this bin (1):
- CARHR068690
